Lysine biosynthesis in Tunicatimonas pelagia NBRC 107804

Genome GCF_030506325.1 (Bacteroidota); 11 of 12 orthologous groups present.

- MetL1, Aspartate kinase (COG0527; EC 2.7.2.4): P0M28_RS13710 (WP_302210470.1, 829 aa), P0M28_RS24270 (WP_302205827.1, 442 aa)
  L-aspartate + ATP = 4-phospho-L-aspartate + ADP
- Asd, Aspartate-semialdehyde dehydrogenase (COG0136; EC 1.2.1.11): P0M28_RS20500 (WP_302204701.1, 335 aa)
  L-aspartate 4-semialdehyde + phosphate + NADP(+) = 4-phospho-L-aspartate + NADPH + H(+)
- DapA, 4-hydroxy-tetrahydrodipicolinate synthase (COG0329; EC 4.3.3.7): P0M28_RS04415 (WP_302208321.1, 307 aa), P0M28_RS23875 (WP_302205710.1, 309 aa), P0M28_RS26245 (WP_302206440.1, 297 aa), P0M28_RS27400 (WP_302206692.1, 364 aa), P0M28_RS29480 (WP_302207100.1, 305 aa)
  L-aspartate 4-semialdehyde + pyruvate = (2S,4S)-4-hydroxy-2,3,4,5-tetrahydrodipicolinate + H2O + H(+)
- DapB, 4-hydroxy-tetrahydrodipicolinate reductase (COG0289; EC 1.17.1.8): P0M28_RS16250 (WP_302203526.1, 241 aa)
  (1) (S)-2,3,4,5-tetrahydrodipicolinate + NAD(+) + H2O = (2S,4S)-4-hydroxy-2,3,4,5-tetrahydrodipicolinate + NADH + H(+). (2) (S)-2,3,4,5-tetrahydrodipicolinate + NADP(+) + H2O = (2S,4S)-4-hydroxy-2,3,4,5-tetrahydrodipicolinate + NADPH + H(+)
- DapD, Tetrahydrodipicolinate N-succinyltransferase (COG2171; EC 2.3.1.117): P0M28_RS27705 (WP_302206750.1, 210 aa), P0M28_RS29085 (WP_302207021.1, 270 aa)
  (S)-2,3,4,5-tetrahydrodipicolinate + succinyl-CoA + H2O = (S)-2-succinylamino-6-oxoheptanedioate + CoA
- AbgB, N-acetyldiaminopimelate deacetylase (COG1473; EC 3.5.1.47): P0M28_RS08735 (WP_302209432.1, 479 aa), P0M28_RS14715 (WP_302210897.1, 515 aa), P0M28_RS19715 (WP_302204464.1, 442 aa), P0M28_RS23550 (WP_302205624.1, 436 aa), P0M28_RS25950 (WP_302206347.1, 399 aa)
  N-acetyl-(2S,6S)-2,6-diaminopimelate + H2O = (2S,6S)-2,6-diaminopimelate + acetate
- DapF, Diaminopimelate epimerase (COG0253; EC 5.1.1.7): P0M28_RS06340 (WP_302208820.1, 261 aa)
  (2S,6S)-2,6-diaminopimelate = meso-2,6-diaminopimelate
- LysA, Diaminopimelate decarboxylase (COG0019; EC 4.1.1.20): P0M28_RS06620 (WP_302208888.1, 379 aa), P0M28_RS14135 (WP_302210555.1, 417 aa)
  meso-2,6-diaminopimelate + H(+) = L-lysine + CO2
- ARO8, 2-aminoadipate aminotransferase (COG1167; EC 2.6.1.39): P0M28_RS19735 (WP_302204468.1, 484 aa)
  L-2-aminoadipate + 2-oxoglutarate = 2-oxoadipate + L-glutamate
- LysX, LysW-2-aminoadipate ligase (COG0189; EC 6.3.2.43): P0M28_RS15075 (WP_302210790.1, 359 aa), P0M28_RS16195 (WP_302203508.1, 302 aa), P0M28_RS19240 (WP_302204326.1, 289 aa)
  [amino-group carrier protein]-C-terminal-L-glutamate + L-2-aminoadipate + ATP = [amino-group carrier protein]-C-terminal-N-(1,4-dicarboxybutan-1-yl)-L-glutamine + ADP + phosphate + H(+)
- Saccharopine reductase, EC 1.5.1.10 (COG1748): P0M28_RS03345 (WP_302208068.1, 405 aa), P0M28_RS12445 (WP_302210231.1, 450 aa)
Not found in this genome: Lys2b (COG3320)
